EMBL GEMs Acetobacter ghanensis LMG 23848T: Alternate Carbon Metabolism
Organism: Acetobacter ghanensis LMG 23848T
55 reactions and 46 genes.
The model file names no subsystems; reactions are grouped by the subsystem or pathway that their identifiers have in BiGG, VMH, KEGG or MetaCyc, so a group may be only a fragment of its pathway.

reaction | equation | compartment | EC | gene rule | PMID
2-dehydro-D-gluconate reductase (NADH) | H+ + NADH + 2-Dehydro-D-gluconate -> D-Gluconate + NAD+ | cytosol | - | WP_059023519.1 | -
5-dehydro-D-gluconate reductase | 5-Dehydro-D-gluconate + H+ + NADPH <-> D-Gluconate + NADP+ | cytosol | 1.1.1.69 | WP_059024617.1 | -
Gluconokinase | ATP + D-Gluconate -> 6-Phospho-D-gluconate + ADP + H+ | cytosol | 2.7.1.12 | WP_059023177.1 | -
2-dehydro-D-gluconate reductase (NADPH) | H+ + NADPH + 2-Dehydro-D-gluconate -> D-Gluconate + NADP+ | cytosol | 1.1.1.215 | WP_059023519.1 | -
2hh24dd hydratase | H2O + 2-Hydroxyhepta-2-4-dienedioate -> 2,4-Dihydroxyhept-2-enedioate | cytosol | - | - | -
2,4-dihydroxyhept-2-ene-1,7-dioic acid aldolase | 2,4-Dihydroxyhept-2-enedioate -> Pyruvate + Succinic semialdehyde | cytosol | 4.1.2.52 | WP_083503549.1 | -
Methylisocitrate lyase | Methylisocitrate <-> Pyruvate + Succinate | cytosol | 4.1.3.30 | WP_059024500.1 | -
Propanoyl-CoA: succinate CoA-transferase | Propanoyl-CoA + Succinate -> Propionate (n-C3:0) + Succinyl-CoA | cytosol | 2.8.3.1 | WP_059023641.1 | -
Acetate-CoA ligase (ADP-forming) | ATP + CoA + Propionate (n-C3:0) -> ADP + Phosphate + Propanoyl-CoA | cytosol | 6.2.1.13 | WP_059023386.1 | -
2-methylcitrate synthase | H2O + Oxaloacetate + Propanoyl-CoA -> 2-Methylcitrate + CoA + H+ | cytosol | 2.3.3.5 | WP_059024501.1 | -
2-methylcitrate dehydratase | 2-Methylcitrate -> Cis-2-Methylaconitate + H2O | cytosol | 4.2.1.79 | WP_059024502.1 | -
2-methylisocitrate dehydratase | Cis-2-Methylaconitate + H2O <-> Methylisocitrate | cytosol | 4.2.1.99 | WP_059022629.1 | -
Phosphate acetyltransferase | Phosphate + Propanoyl-CoA -> CoA + Propanoyl phosphate | cytosol | 2.3.1.8 | - | -
Propionate kinase | ADP + Propanoyl phosphate <-> ATP + Propionate (n-C3:0) | cytosol | 2.7.2.15 | WP_059023015.1 or WP_059023797.1 | -
Arabinose-5-phosphate isomerase | D-Ribulose 5-phosphate <-> D-Arabinose 5-phosphate | cytosol | 5.3.1.13 | WP_059023362.1 | -
N-acetylglucosamine-6-phosphate deacetylase | N-Acetyl-D-glucosamine 6-phosphate + H2O -> Acetate + D-Glucosamine 6-phosphate | cytosol | 3.5.1.25 | WP_059022849.1 | -
Alcohol dehydrogenase (glycerol) | D-Glyceraldehyde + H+ + NADH <-> Glycerol + NAD+ | cytosol | 1.1.1.72 | WP_059023802.1 or WP_059024966.1 or WP_059025021.1 | -
Glycerol kinase | ATP + Glycerol -> ADP + Glycerol 3-phosphate + H+ | cytosol | 2.7.1.30 | WP_059023929.1 | -
Glycerol-3-phosphate dehydrogenase (NADP) | Glycerol 3-phosphate + NADP+ <-> Dihydroxyacetone phosphate + H+ + NADPH | cytosol | 1.1.1.94 | WP_059024440.1 | -
Aldehyde dehydrogenase (acetaldehyde, NAD) | Acetaldehyde + H2O + NAD+ -> Acetate + 2 H+ + NADH | cytosol | 1.2.1.5 | WP_059023230.1 | -
Aldehyde dehydrogenase (acetaldehyde, NADP) | Acetaldehyde + H2O + NADP+ -> Acetate + 2 H+ + NADPH | cytosol | 1.2.1.5 | WP_059023230.1 | -
Aldehyde dehydrogenase (propanal, NADP) | H2O + NADP+ + Propanal -> 2 H+ + NADPH + Propionate (n-C3:0) | cytosol | - | WP_059023230.1 | -
Allantoate amidohydrolase | Allantoate + 2 H+ + 2 H2O -> CO2 + 2 Ammonium + (-)-Ureidoglycolate | cytosol | 3.5.3.9 | WP_083503696.1 | -
L-fucose isomerase | D Arabinose <-> D-Ribulose | cytosol | 5.3.1.3 | WP_059024133.1 | -
Arginine deiminase | L-Arginine + H2O -> L-Citrulline + Ammonium | cytosol | 3.5.3.6 | WP_059023940.1 | -
Butyraldehyde:ferredoxin oxidoreductase | Butanal + H2O + Ferredoxin (oxidized form 4:2) <-> Butyrate (n-C4:0) + 3 H+ + Ferredoxin (reduced form 4:2) | cytosol | - | - | -
3,5-cyclic-nucleotide phosphodiesterase | H2O + Cyclic diguanosine monophosphate -> H+ + 5-Phosphoguanylyl(3->5)guanosine | cytosol | - | WP_059022472.1 or WP_059023603.1 or WP_059024510.1 or WP_059024882.1 | -
D(-)-tartrate dehydratase | D-tartrate -> H2O + Oxaloacetate | cytosol | 4.2.1.81 | WP_059022605.1 | -
Galactarate dehydratase | D-Galactarate -> 5-Dehydro-4-deoxy-D-glucarate + H2O | cytosol | 4.2.1.42 | WP_059023878.1 | -
5-dehydro-4-deoxyglucarate aldolase | 5-Dehydro-4-deoxy-D-glucarate -> 2-Hydroxy-3-oxopropanoate + Pyruvate | cytosol | 4.1.2.20 | WP_083503549.1 | -
Hydroxypyruvate isomerase | Hydroxypyruvate <-> 2-Hydroxy-3-oxopropanoate | cytosol | 5.3.1.22 | - | -
Glucuronate isomerase (D-glucuronate) | D-Glucuronate <-> D-Fructuronate | cytosol | 5.3.1.12 | - | -
Mannonate oxidoreductase | D-Mannonate + NAD+ <-> D-Fructuronate + H+ + NADH | cytosol | 1.1.1.57 | WP_059023836.1 | -
Hydroxypyruvate reductase (NADH) | H+ + Hydroxypyruvate + NADH -> (R)-Glycerate + NAD+ | cytosol | 1.1.1.81 | WP_059023519.1 or WP_059023939.1 | -
Hydroxypyruvate reductase (NADPH) | H+ + Hydroxypyruvate + NADPH -> (R)-Glycerate + NADP+ | cytosol | 1.1.1.81 | WP_059023519.1 or WP_059023939.1 | -
Lactaldehyde dehydrogenase | H2O + L-Lactaldehyde + NAD+ -> 2 H+ + L-Lactate + NADH | cytosol | 1.2.1.22 | WP_059023230.1 or WP_059023802.1 | -
Lacaldehyde reductase (S-propane-1,2-diol forming) | H+ + L-Lactaldehyde + NADH <-> (S)-Propane-1,2-diol + NAD+ | cytosol | 1.1.1.77 | - | -
Malate decarboxylating oxidoreductase (decarboxylating) | D-Malate + NAD+ -> CO2 + NADH + Pyruvate | cytosol | 1.1.1.83 | - | -
D-mannonate hydrolyase | D-Mannonate -> 2-Dehydro-3-deoxy-D-gluconate + H2O | cytosol | 4.2.1.8 | - | -
Phosphoglycolate phosphatase | 2-Phosphoglycolate + H2O -> Glycolate + Phosphate | cytosol | 3.1.3.18 | WP_059022784.1 or WP_059022948.1 or WP_059024803.1 | -
Glycolate oxidase | Glycolate + Ubiquinone-8 -> Glyoxylate + Ubiquinol-8 | cytosol | - | (WP_059024479.1 and WP_059024480.1) or (WP_059024478.1 and WP_059024479.1 and WP_059024480.1) | -
Glycolate oxidase | Glycolate + Menaquinone 8 -> Glyoxylate + Menaquinol 8 | cytosol | - | (WP_059024479.1 and WP_059024480.1) or (WP_059024478.1 and WP_059024479.1 and WP_059024480.1) | -
Glycolate oxidase | 2-Demethylmenaquinone 8 + Glycolate -> 2-Demethylmenaquinol 8 + Glyoxylate | cytosol | - | (WP_059024479.1 and WP_059024480.1) or (WP_059024478.1 and WP_059024479.1 and WP_059024480.1) | -
Phosphoglucomutase | D-Glucose 1-phosphate <-> D-Glucose 6-phosphate | cytosol | 5.4.2.5 | WP_059023895.1 or WP_083503674.1 | -
Alpha,alpha-trehalose-phosphate synthase (UDP-forming) | D-Glucose 6-phosphate + UDPglucose -> H+ + Alpha,alpha'-Trehalose 6-phosphate + UDP | cytosol | 2.4.1.15 | WP_059023016.1 | -
Trehalose-phosphatase | H2O + Alpha,alpha'-Trehalose 6-phosphate -> Phosphate + Trehalose | cytosol | 3.1.3.12 | WP_059023015.1 or WP_059023016.1 | -
Alpha,alpha-trehalase | H2O + Trehalose -> 2 D-Glucose | cytosol | 3.2.1.28 | - | -
Phosphomannomutase | D-Mannose 1-phosphate <-> D-Mannose 6-phosphate | cytosol | 5.4.2.8 | WP_059023678.1 | -
Mannose 6-phosphate phosphatase | H2O + D-Mannose 6-phosphate -> D-Mannose + Phosphate | cytosol | - | WP_083503529.1 | -
Hexokinase (D-mannose:ATP) | ATP + D-Mannose -> ADP + H+ + D-Mannose 6-phosphate | cytosol | 2.7.1.7 | - | -
Taurine dioxygenase | 2-Oxoglutarate + O2 + Taurine -> Aminoacetaldehyde + CO2 + H+ + Sulfite + Succinate | cytosol | 1.14.11.17 | WP_059022471.1 | -
UDPglucose 4-epimerase | UDPglucose <-> UDPgalactose | cytosol | 5.1.3.2 | WP_059022892.1 | -
L-xylulokinase | ATP + L-Xylulose -> ADP + H+ + L-Xylulose 5-phosphate | cytosol | 2.7.1.53 | - | -
L-xylulose 5-phosphate 3-epimerase | L-Xylulose 5-phosphate -> L-Ribulose 5-phosphate | cytosol | 5.1.3.22 | WP_059023426.1 | -
L-ribulose-phosphate 4-epimerase | L-Ribulose 5-phosphate <-> D-Xylulose 5-phosphate | cytosol | 5.1.3.4 | WP_059023426.1 or WP_059023884.1 | -

Genes: WP_059023519.1, WP_059024617.1, WP_059023362.1, WP_059023386.1, WP_059022849.1, WP_059023802.1, WP_059024966.1, WP_059025021.1, WP_059023230.1, WP_083503696.1, WP_059024133.1, WP_059023940.1, WP_059022472.1, WP_059023603.1, WP_059024510.1, WP_059024882.1, WP_083503549.1, WP_059022605.1, WP_059024440.1, WP_059023878.1, WP_059024479.1, WP_059024480.1, WP_059024478.1, WP_059023929.1, WP_059023177.1, WP_059023939.1, WP_059023836.1, WP_059024502.1, WP_059024500.1, WP_059024501.1, WP_059022629.1, WP_083503529.1, WP_059022784.1, WP_059022948.1, WP_059024803.1, WP_059023895.1, WP_083503674.1, WP_059023678.1, WP_059023015.1, WP_059023797.1, WP_059023641.1, WP_059023426.1, WP_059023884.1, WP_059022471.1, WP_059023016.1, WP_059022892.1